Organism: Daucus carota
Source: MapMan bin assignment (PLAZA 5.0)

Genes assigned to this bin (15):
DCAR_002771, DCAR_005828, DCAR_003168, DCAR_003443, DCAR_014180, DCAR_022809, DCAR_014365, DCAR_009917, DCAR_014696, DCAR_020111, DCAR_003590, DCAR_021456, DCAR_025871, DCAR_017978, DCAR_020126

MapMan bin: Protein modification > phosphorylation > TKL protein kinase superfamily > receptor-like protein kinase (RLCK-VI)
Identifier: 18.4.1.36
Parent bin: Protein modification > phosphorylation > TKL protein kinase superfamily
